Phenylalanine metabolism in Eggerthella guodeyinii
Subsystem of 2690837.3 (emmamglass/ProbioticsAndWomensHealth), a genome-scale metabolic model of Eggerthella guodeyinii. It holds 13 reactions and 43 genes.
The model file names no subsystems; reactions are grouped by the subsystem or pathway that their identifiers have in BiGG, VMH, KEGG or MetaCyc, so a group may be only a fragment of its pathway.
Gene identifiers with a prefix, such as vei:Veis_0353, appear to be sequence matches in KEGG and can belong to other species.

1. 2-phenylacetamide amidohydrolase (rxn32389_c), EC 3.5.1.4
   2-Phenylacetamide + H2O + H+ ⇌ NH3 + PACT  (cytosol)
   Genes: vei:Veis_0353 or lagg:B0E33_10030 or ele:Elen_2995 or ele:Elen_2928

2. Phenylacetate-Coa Ligase (rxn30045_c), EC 6.2.1.30
   ATP + CoA + PACT → PPi + AMP + 2 H+ + Phenylacetyl-CoA  (cytosol)
   Genes: ele:Elen_0409 or dalk:DSCA_28400 or ele:Elen_1585 or ele:Elen_0060 or dov:DSCO28_35770 or ele:Elen_1578

3. phenylacetyl-CoA:quinone oxidoreductase (rxn04999_c), EC 1.17.5.1
   2 Chinone + H2O + Phenylacetyl-CoA ⇌ Phenylglyoxylyl-CoA + 2 Quinol  (cytosol)
   Genes: tmz:Tmz1t_2960 or tcl:Tchl_0103 or aza:AZKH_2905 or tak:Tharo_1296 or azo:azo1947 or tcl:Tchl_0105 or azd:CDA09_15505 or shd:SUTH_01623 or eba:ebA5395 or tmz:Tmz1t_0198 or azi:AzCIB_2844 or tak:Tharo_0097 or doe:DENOEST_1290 or rpd:RPD_1508 or aza:AZKH_2903

4. phenylglyoxylyl-CoA hydrolase (rxn05047_c), EC 3.1.2.25
   H2O + Phenylglyoxylyl-CoA → Benzoylformate + CoA + H+  (cytosol)
   Genes: tmz:Tmz1t_2960 or tcl:Tchl_0103 or aza:AZKH_2905 or tak:Tharo_1296 or azo:azo1947 or tcl:Tchl_0105 or azd:CDA09_15505 or shd:SUTH_01623 or eba:ebA5395 or tmz:Tmz1t_0198 or azi:AzCIB_2844 or tak:Tharo_0097 or doe:DENOEST_1290 or rpd:RPD_1508 or aza:AZKH_2903

5. R09840 (rxn16681_c), EC 3.1.2.-
   H2O + Phenylacetyl-CoA → 2-phenylacetate + CoA + H+  (cytosol)
   Genes: ele:Elen_1299 or cpra:CPter91_2368

6. Phenylalanine Transaminase (rxn38254_c), EC 2.6.1.1, 2.6.1.5, 2.6.1.57
   Phenylpyruvate + L-Glutamate ⇌ L-Phenylalanine + 2-Oxoglutarate  (cytosol)
   Genes: ele:Elen_1080 or tna:CTN_1319 or ele:Elen_0186

7. N-Benzoylglycine amidohydrolase (rxn01037_c), EC 3.5.1.32
   Hippurate + H2O ⇌ Glycine + Benzoate  (cytosol)
   Genes: ptx:ABW99_12505 or hml:HmaOT1_15120

8. 3-oxo-5,6-dehydrosuberyl-CoA thiolase (rxn38535_c), EC 2.3.1.16
   (5Z)-7-carboxy-3-oxohept-5-enoyl-CoA + CoA ⇌ Acetyl-CoA + 5-Carboxy-2-pentenoyl-CoA  (cytosol)
   Genes: nfa:NFA_41970 or eyy:EGYY_03180

9. 2,3-Dehydroadipyl-Coa Hydratase (rxn37816_c), EC 4.2.1.17
   (3S)-3-Hydroxyadipyl-CoA ⇌ H2O + 5-Carboxy-2-pentenoyl-CoA  (cytosol)
   Genes: abai:IMCC26256_1198 or mthn:4412656_01141 or dex:HWD60_13890 or req:REQ_45120

10. 2-(1,2-Epoxy-1,2-Dihydrophenyl)Acetyl-Coa Isomerase (rxn16678_c), EC 5.3.3.18
   2-Oxepin-2(3H)-ylideneacetyl-CoA → 2-(1,2-Epoxy-1,2-dihydrophenyl)acetyl-CoA  (cytosol)
   Genes: nfa:NFA_41970 or eyy:EGYY_03180

11. Phenylpropanoate:NAD+ delta2-oxidoreductase (rxn01610_c), EC 1.3.1.31
   NADH + H+ + (E)-Cinnamate ⇌ Phenylpropanoate + NAD  (cytosol)
   Genes: jde:Jden_1587 or twi:Thewi_0323 or nth:Nther_1022 or cga:Celgi_2720

12. 3-phenylpropanoate,NADH:oxygen oxidoreductase (2,3-hydroxylating) (rxn04597_c), EC 1.14.12.19
   NADH + O2 + H+ + Phenylpropanoate → cis-3-(3-carboxyethyl)-3,5-cyclohexadiene-1,2-diol + NAD  (cytosol)
   Genes: tro:trd_A0838

13. trans-Cinnamate,NADH:oxygen oxidoreductase (2,3-hydroxylating) (rxn04598_c), EC 1.14.12.19
   NADH + O2 + H+ + (E)-Cinnamate → cis-3-(3-Carboxyethenyl)-3,5-cyclohexadiene-1,2-diol + NAD  (cytosol)
   Genes: tro:trd_A0838